CTP biosynthesis via de novo pathway in Mycolicibacterium moriokaense

Class: Pyrimidine metabolism. Proteins placed by automatic annotation (unreviewed entries).

Sub-pathway: UDP from UMP (UMPK route)
Step 1 of 1: UMP kinase (EC 2.7.4.22). Genes: pyrH (C8E89_102311, A0A318HLP6)
  UMP + ATP = UDP + ADP [RHEA:24400]

Sub-pathway: CTP from UDP
Step 2 of 2: CTP synthase (glutamine hydrolyzing) (EC 6.3.4.2). Genes: pyrG (C8E89_10310, A0A318HJC9)
  UTP + L-glutamine + ATP + H2O = CTP + L-glutamate + ADP + phosphate + 2 H(+) [RHEA:26426]
  L-glutamine + H2O = L-glutamate + NH4(+) [RHEA:15889]
  UTP + NH4(+) + ATP = CTP + ADP + phosphate + 2 H(+) [RHEA:16597]
